# Bacterial secretion system - Peribacillus psychrosaccharolyticus
KEGG pathway ppsr03070
Organism: Peribacillus psychrosaccharolyticus (Prokaryotes > Bacteria > Bacilli > Peribacillus)
Derived from the reference map by orthology, which does not show that the pathway is active here.
Class: Environmental Information Processing > Membrane transport

[Genes]
* secDF (I6J18_19320): protein translocase subunit SecDF [K12257]
* secE (I6J18_13875): preprotein translocase subunit SecE [K03073]
* secG (I6J18_16505): preprotein translocase subunit SecG [K03075]
* secY (I6J18_13700): preprotein translocase subunit SecY [K03076]
* yajC (I6J18_19295): preprotein translocase subunit YajC [K03210]
* yidC (I6J18_07905): membrane protein insertase YidC [K03217]
* SpoIIIJ (I6J18_14485): YidC family membrane integrase SpoIIIJ [K03217]
* secA2 (I6J18_15945): accessory Sec system translocase SecA2 [K03070; EC 7.4.2.8]
* secA (I6J18_16225): preprotein translocase subunit SecA [K03070; EC 7.4.2.8]
* ftsY (I6J18_06845): signal recognition particle-docking protein FtsY [K03110]
* ffh (I6J18_06835): signal recognition particle protein [K03106; EC 3.6.5.4]
* tatA (I6J18_05445): twin-arginine translocase TatA/TatE family subunit [K03116]
* tatA (I6J18_22205): twin-arginine translocase TatA/TatE family subunit [K03116]
* tatC (I6J18_22210): twin-arginine translocase subunit TatC [K03118]
* I6J18_20750: hypothetical protein [K02249]
